2041036.3 (emmamglass/ProbioticsAndWomensHealth): Geraniol degradation
Organism: Corynebacterium gottingense
3 reactions and 2 genes.
The model file names no subsystems; reactions are grouped by the subsystem or pathway that their identifiers have in BiGG, VMH, KEGG or MetaCyc, so a group may be only a fragment of its pathway.
Identifiers like cef:CE0673 are KEGG genes, often of other species, which seem to stand in for this genome's matching genes.

reaction | equation | compartment | EC | gene rule | PMID
3-methylcrotonyl-CoA:acetyl-CoA C-acyltransferase | 5-Methyl-3-oxo-4-hexenoyl-CoA + CoA <-> Dimethylacryloyl-CoA + Acetyl-CoA | cytosol | 2.3.1.-, 2.3.1.16 | cef:CE0673 | -
7-methyl-3-oxo-6-octenoyl-CoA:acetyl-CoA C-acyltransferase | 7-Methyl-3-oxo-6-octenoyl-CoA + CoA <-> 5-Methylhex-4-enoyl-CoA + Acetyl-CoA | cytosol | 2.3.1.-, 2.3.1.16 | cef:CE0673 | -
3-hydroxy-5-methylhex-4-enoyl-CoA hydro-lyase | (2E)-5-Methylhexa-2,4-dienoyl-CoA + H2O <-> 3-Hydroxy-5-methylhex-4-enoyl-CoA | cytosol | 4.2.1.-, 4.2.1.17 | cii:CIMIT_03710 | -

Genes: cef:CE0673, cii:CIMIT_03710